Organism: Musa acuminata
Source: MapMan bin assignment (PLAZA 5.0)

Genes assigned to this bin (3):
- Ma03_g06200
- Ma03_g11890
- Ma09_g14050

MapMan bin: Lipid metabolism > fatty acid biosynthesis > citrate shuttle > MPC pyruvate carrier complex > component MPC1
Identifier: 5.1.1.5.1
Parent bin: Lipid metabolism > fatty acid biosynthesis > citrate shuttle > MPC pyruvate carrier complex
